Tartrate degradation in Agrobacterium fabrum str. C58

Class: Carbohydrate acid metabolism. Proteins placed by automatic annotation (unreviewed entries).

Sub-pathway: 2-hydroxy-3-oxosuccinate from L-tartrate
Step 1 of 1: tartrate decarboxylase (EC 4.1.1.73); D-malate dehydrogenase (decarboxylating) (EC 1.1.1.83); tartrate dehydrogenase (EC 1.1.1.93). Genes: Atu3402 (Q7CSD5)
  (2R,3R)-tartrate + H(+) = (R)-glycerate + CO2 [RHEA:13317]
  (R)-malate + NAD(+) = pyruvate + CO2 + NADH [RHEA:18365]
  (2R,3R)-tartrate + NAD(+) = 2-hydroxy-3-oxosuccinate + NADH + H(+) [RHEA:15209]
  tartrate + NAD(+) = 2-hydroxy-3-oxosuccinate + NADH + H(+) [RHEA:18853]
  (2R,3S)-tartrate + NAD(+) = 2-hydroxy-3-oxosuccinate + NADH + H(+) [RHEA:16457]
